MapMan bin: Nucleotide metabolism > purines > extracellular ATP > ATP exporter (ANT1)
Species: Carica papaya
Database: MapMan bin assignment (PLAZA 5.0)
Identifier: 6.1.6.1
Parent bin: Nucleotide metabolism > purines > extracellular ATP

Genes assigned to this bin (1):
- Cpa.g.sc7.188
